L-methionine biosynthesis via de novo pathway in Asanoa ishikariensis

Class: Amino-acid biosynthesis. Proteins placed by automatic annotation (unreviewed entries).

Sub-pathway: L-homoserine from L-aspartate
Step 1 of 3: aspartate kinase (EC 2.7.2.4). Genes: SAMN05421684_8213 (A0A1H3UVX6)
  L-aspartate + ATP = 4-phospho-L-aspartate + ADP [RHEA:23776]
Step 2 of 3: aspartate-semialdehyde dehydrogenase (EC 1.2.1.11). Genes: asd (SAMN05421684_1803, A0A1H3N3Y9), asd (SAMN05421684_8212, A0A1H3UVR8)
  L-aspartate 4-semialdehyde + phosphate + NADP(+) = 4-phospho-L-aspartate + NADPH + H(+) [RHEA:24284]
Step 3 of 3: homoserine dehydrogenase (EC 1.1.1.3). Genes: SAMN05421684_3617 (A0A1H3R9N9)
  L-homoserine + NAD(+) = L-aspartate 4-semialdehyde + NADH + H(+) [RHEA:15757]
  L-homoserine + NADP(+) = L-aspartate 4-semialdehyde + NADPH + H(+) [RHEA:15761]

Sub-pathway: L-methionine from L-homocysteine (MetE route)
Step 1 of 1: 5-methyltetrahydropteroyltriglutamate--homocysteine S-methyltransferase (EC 2.1.1.14). Genes: metE (SAMN05421684_6042, A0A1H3TN58)
  5-methyltetrahydropteroyltri-L-glutamate + L-homocysteine = tetrahydropteroyltri-L-glutamate + L-methionine [RHEA:21196]

Sub-pathway: L-methionine from L-homocysteine (MetH route)
Step 1 of 1: methionine synthase (EC 2.1.1.13). Genes: SAMN05421684_0458 (A0A1H3L1N6), SAMN05421684_6308 (A0A1H3TT88), SAMN05421684_6344 (A0A1H3TUG1)
  (6S)-5-methyl-5,6,7,8-tetrahydrofolate + L-homocysteine = (6S)-5,6,7,8-tetrahydrofolate + L-methionine [RHEA:11172]
